One subsystem of EMBL GEMs Geminicoccus roseus DSM 18922, a genome-scale metabolic model of Geminicoccus roseus DSM 18922: 30 reactions and 20 genes.
The model file names no subsystems; reactions are grouped by the subsystem or pathway that their identifiers have in BiGG, VMH, KEGG or MetaCyc, so a group may be only a fragment of its pathway.

- D-Alanyl-D-alanine + H2O → 2 D-Alanine in the cytosol. D-alanine-D-alanine dipeptidase (EC 3.4.13.22), encoded by WP_027134536.1.
- H2O + Two disacharide linked murein units, tripeptide crosslinked tetrapeptide (A2pm->D-ala) (middle of chain) → Two linked disacharide tetrapeptide and tripeptide murein units (uncrosslinked, middle of chain) in the periplasm. Murein D,D-endopeptidase (murein3px4p) (periplasm), encoded by WP_035484816.1.
- Two linked disacharide tetrapeptide and tripeptide murein units (uncrosslinked, middle of chain) → N-Acetyl-D-glucosamine(anhydrous)N-Acetylmuramyl-tripeptide + N-Acetyl-D-glucosamine(anhydrous)N-Acetylmuramyl-tetrapeptide in the periplasm. Murein lytic transglycosylase (murein4p3p) (periplasm), encoded by WP_027134848.1 or WP_027135785.1 or WP_051328589.1 or WP_051328670.1 or WP_051329479.1.
- N-Acetyl-D-glucosamine(anhydrous)N-Acetylmuramyl-tripeptide + H2O → L-alanine-D-glutamate-meso-2,6-diaminoheptanedioate + N-Acetyl-D-glucosamine(anhydrous)N-Acetylmuramic acid in the periplasm. N-Acetyl-D-glucosamine(anhydrous)N-Acetylmuramyl-tripeptide amidase (periplasm), encoded by WP_051329211.1 or WP_084506432.1.
- ATP [cytosol] + H2O [cytosol] + L-alanine-D-glutamate-meso-2,6-diaminoheptanedioate [periplasm] → L-alanine-D-glutamate-meso-2,6-diaminoheptanedioate [cytosol] + ADP [cytosol] + H+ [cytosol] + Phosphate [cytosol]. Tripeptide (LalaDgluMdap) transport via ABC system (periplasm), no gene assigned.
- L-alanine-D-glutamate-meso-2,6-diaminoheptanedioate + H2O → Meso-2,6-Diaminoheptanedioate + L-alanine-D-glutamate in the cytosol. L-alanyl-gamma-D-glutamyl-meso-diaminopimelate hydrolase, no gene assigned.
- L-alanine-D-glutamate ⇌ L-alanine-L-glutamate in the cytosol. L-alanyl-gamma-glutamate epimerase (EC 5.1.1.20), encoded by WP_027133765.1.
- L-alanine-L-glutamate + H2O → L-Alanine + L-Glutamate in the cytosol. L-alanyl-gamma-L-glutamate peptidase (EC 3.4.13.18), no gene assigned.
- L-alanine-D-glutamate-meso-2,6-diaminoheptanedioate + ATP + UDP-N-acetylmuramate → ADP + H+ + Phosphate + UDP-N-acetylmuramoyl-L-alanyl-D-gamma-glutamyl-meso-2,6-diaminopimelate in the cytosol. UDP-N-acetylmuramate:L-alanyl-gamma-D-glutamyl-meso-diaminopimelate ligase, no gene assigned.
- N-Acetyl-D-glucosamine(anhydrous)N-Acetylmuramic acid [periplasm] + H+ [periplasm] → N-Acetyl-D-glucosamine(anhydrous)N-Acetylmuramic acid [cytosol] + H+ [cytosol]. GlcNAc-anhMurNAc transport in via proton symport (periplasm), encoded by WP_084507751.1.
- N-Acetyl-D-glucosamine(anhydrous)N-Acetylmuramic acid + H2O → N-Acetyl-D-glucosamine + 1,6-anhydrous-N-Acetylmuramate in the cytosol. N-Acetyl-D-glucosamine(anhydrous)N-Acetylmuramyl beta -1,4-N-acetylglucosaminidase, encoded by WP_027134691.1.
- N-Acetyl-D-glucosamine + ATP → N-Acetyl-D-glucosamine 6-phosphate + ADP + H+ in the cytosol. N-acetylglucosamine kinase (EC 2.7.1.59), no gene assigned.
- 1,6-anhydrous-N-Acetylmuramate + ATP + H2O → N-acetylmuramate 6-phosphate + ADP + H+ in the cytosol. 1,6-anhydrous-N-Acetylmuramate kinase, encoded by WP_084507839.1.
- N-Acetyl-D-glucosamine(anhydrous)N-Acetylmuramyl-tripeptide [periplasm] + H+ [periplasm] → N-Acetyl-D-glucosamine(anhydrous)N-Acetylmuramyl-tripeptide [cytosol] + H+ [cytosol]. GlcNAc-anhMurNAc tripeptide transport in via proton symport (periplasm), encoded by WP_084507751.1.
- N-Acetyl-D-glucosamine(anhydrous)N-Acetylmuramyl-tripeptide + H2O → L-alanine-D-glutamate-meso-2,6-diaminoheptanedioate + N-Acetyl-D-glucosamine(anhydrous)N-Acetylmuramic acid in the cytosol. N-Acetyl-D-glucosamine(anhydrous)N-Acetylmuramyl-tripeptide amidase, encoded by WP_027133968.1 or WP_084506432.1.
- N-Acetyl-D-glucosamine(anhydrous)N-Acetylmuramyl-tripeptide + H2O → N-Acetyl-D-glucosamine + 1,6-anhydrous-N-Acetylmuramyl-tripeptide in the cytosol. N-Acetyl-D-glucosamine(anhydrous)N-Acetylmuramyl-tripeptide beta -1,4-N-acetylglucosaminidase, encoded by WP_027134691.1.
- 1,6-anhydrous-N-Acetylmuramyl-tripeptide + H2O → L-alanine-D-glutamate-meso-2,6-diaminoheptanedioate + 1,6-anhydrous-N-Acetylmuramate in the cytosol. Anhydrous-N-Acetylmuramyl-tripeptide amidase, encoded by WP_027133968.1 or WP_084506432.1.
- N-Acetyl-D-glucosamine(anhydrous)N-Acetylmuramyl-tetrapeptide [periplasm] + H+ [periplasm] → N-Acetyl-D-glucosamine(anhydrous)N-Acetylmuramyl-tetrapeptide [cytosol] + H+ [cytosol]. GlcNAc-anhMurNAc tetrapeptide transport in via proton symport (periplasm), encoded by WP_084507751.1.
- N-Acetyl-D-glucosamine(anhydrous)N-Acetylmuramyl-tetrapeptide + H2O → L-alanine-D-glutamate-meso-2,6-diaminoheptanedioate-D-alanine + N-Acetyl-D-glucosamine(anhydrous)N-Acetylmuramic acid in the cytosol. N-Acetyl-D-glucosamine(anhydrous)N-Acetylmuramyl-tetrapeptide amidase, encoded by WP_027133968.1 or WP_084506432.1.
- L-alanine-D-glutamate-meso-2,6-diaminoheptanedioate-D-alanine + H2O → L-alanine-D-glutamate-meso-2,6-diaminoheptanedioate + D-Alanine in the cytosol. Tetrapeptide L,D-carboxypeptidase, no gene assigned.
- N-Acetyl-D-glucosamine(anhydrous)N-Acetylmuramyl-tetrapeptide + H2O → N-Acetyl-D-glucosamine + 1,6-anhydrous-N-Acetylmuramyl-tetrapeptide in the cytosol. N-Acetyl-D-glucosamine(anhydrous)N-Acetylmuramyl-tetrapeptide beta -1,4-N-acetylglucosaminidase, encoded by WP_027134691.1.
- 1,6-anhydrous-N-Acetylmuramyl-tetrapeptide + H2O → L-alanine-D-glutamate-meso-2,6-diaminoheptanedioate-D-alanine + 1,6-anhydrous-N-Acetylmuramate in the cytosol. Anhydrous-N-Acetylmuramyl-tetrapeptide amidase, encoded by WP_027133968.1 or WP_084506432.1.
- H2O + Two disacharide linked murein units, pentapeptide crosslinked tetrapeptide (A2pm->D-ala) (middle of chain) → Two linked disacharide pentapeptide and tetrapeptide murein units (uncrosslinked, middle of chain) in the periplasm. Murein D,D-endopeptidase (murein5px4p) (periplasm), encoded by WP_035484816.1.
- H2O + Three disacharide linked murein units (tetrapeptide crosslinked tetrapeptide (A2pm->D-ala) & tetrapeptide corsslinked tetrapeptide (A2pm->D-ala)) (middle of chain) → Three disacharide linked murein units (tetrapeptide crosslinked tetrapeptide (A2pm->D-ala), one uncrosslinked tetrapaptide) (middle of chain) in the periplasm. Murein D,D-endopeptidase (murein4px4px4p) (periplasm), encoded by WP_035484816.1.
- Three disacharide linked murein units (tetrapeptide crosslinked tetrapeptide (A2pm->D-ala), one uncrosslinked tetrapaptide) (middle of chain) → N-Acetyl-D-glucosamine(anhydrous)N-Acetylmuramyl-tetrapeptide + Two disacharide linked murein units, tetrapeptide corsslinked tetrapeptide (A2pm->D-ala) (middle of chain) in the periplasm. Murein lytic transglycosylase (murein4px4p4p) (periplasm), encoded by WP_027134848.1 or WP_027135785.1 or WP_051328589.1 or WP_051328670.1 or WP_051329479.1.
- H2O + Two disacharide linked murein units, tetrapeptide corsslinked tetrapeptide (A2pm->D-ala) (middle of chain) → Two linked disacharide tetrapeptide murein units (uncrosslinked, middle of chain) in the periplasm. Murein D,D-endopeptidase (murein4px4p) (periplasm), encoded by WP_035484816.1.
- Two linked disacharide tetrapeptide murein units (uncrosslinked, middle of chain) → 2 N-Acetyl-D-glucosamine(anhydrous)N-Acetylmuramyl-tetrapeptide in the periplasm. Murein lytic transglycosylase (murein4p4p) (periplasm), encoded by WP_027134848.1 or WP_027135785.1 or WP_051328589.1 or WP_051328670.1 or WP_051329479.1.
- H2O + Two disacharide linked murein units, tripeptide crosslinked tripeptide (A2pm->A2pm) (middle of chain) → Two linked disacharide tripeptide murein units (uncrosslinked, middle of chain) in the periplasm. Murein L,D-endopeptidase (murein3px3p) (periplasm), encoded by WP_035484601.1 or WP_051329109.1 or WP_051329228.1 or WP_084506525.1 or WP_084507582.1 or WP_084507828.1.
- Two linked disacharide tripeptide murein units (uncrosslinked, middle of chain) → 2 N-Acetyl-D-glucosamine(anhydrous)N-Acetylmuramyl-tripeptide in the periplasm. Murein lytic transglycosylase (murein3p3p) (periplasm), encoded by WP_027134848.1 or WP_027135785.1 or WP_051328589.1 or WP_051328670.1 or WP_051329479.1.
- H2O + Two disacharide linked murein units, pentapeptide corsslinked tripeptide (A2pm->A2pm) (middle of chain) → Two linked disacharide pentapeptide and tripeptide murein units (uncrosslinked, middle of chain) in the periplasm. Murein L,D-endopeptidase (murein5px3p) (periplasm), encoded by WP_035484601.1 or WP_051329109.1 or WP_051329228.1 or WP_084506525.1 or WP_084507582.1 or WP_084507828.1.

Subsystem: Murein Recycling